Organism: Nocardia arthritidis. Proteins placed by automatic annotation (unreviewed entries).

Other members. Genes: lspA (F5544_15465, A0A6G9YD40)

Pathway: lipoprotein biosynthesis (signal peptide cleavage) (protein modification) in Nocardia arthritidis.
